# OGLUM01G44190 targets (part 3 of 7)

Organism: Oryza glumaepatula
Source: PlantRegMap
Method: promoter scan with the factor's binding motif, no further support

Genes with the motif in their promoter, continued:
OGLUM05G03010, OGLUM12G16910, OGLUM06G05820, OGLUM05G05910, OGLUM07G06080, OGLUM06G01220, OGLUM12G21350, OGLUM09G06710, OGLUM09G14870, OGLUM10G14880, OGLUM05G09390, OGLUM11G20700, OGLUM06G26300, OGLUM07G05680, OGLUM12G21300, OGLUM10G15200, OGLUM03G27080, EPlOGLuG00000002370, OGLUM06G09000, OGLUM03G06330, OGLUM04G11270, OGLUM12G18090, OGLUM02G18050, OGLUM07G03280, OGLUM07G04840,
OGLUM02G11720, OGLUM01G06160, OGLUM03G34770, OGLUM03G16530, OGLUM02G14430, OGLUM03G21920, OGLUM11G19640, OGLUM04G19320, OGLUM09G17020, OGLUM08G16570, OGLUM05G09620, OGLUM04G09020, OGLUM05G01780, OGLUM01G07530, OGLUM04G02290, OGLUM04G17080, OGLUM01G01440, OGLUM05G02210, OGLUM11G16100, OGLUM01G28970, OGLUM09G18800, OGLUM06G15000, OGLUM06G15980, OGLUM07G08640, OGLUM09G10420,
OGLUM09G03500, OGLUM01G08500, OGLUM03G27970, OGLUM03G18790, OGLUM04G03980, OGLUM01G37000, EPlOGLuG00000003443, OGLUM10G03650, OGLUM11G22190, OGLUM03G16950, OGLUM01G13250, OGLUM04G22910, OGLUM09G17700, OGLUM03G12930, OGLUM02G38340, OGLUM12G07680, OGLUM01G11310, OGLUM01G37660, OGLUM07G24340, OGLUM04G20600, OGLUM11G05430, OGLUM11G19660, OGLUM04G16870, OGLUM10G01880, OGLUM04G15060,
OGLUM02G24650, OGLUM09G15420, OGLUM06G04560, OGLUM04G20040, OGLUM04G19660, OGLUM02G01630, OGLUM10G11940, OGLUM02G19940, OGLUM09G16640, OGLUM09G09600, OGLUM06G06540, OGLUM02G05360, OGLUM04G04330, OGLUM04G03940, OGLUM05G21940, OGLUM04G04400, OGLUM05G04070, OGLUM02G03360, OGLUM11G14570, OGLUM09G06780, OGLUM02G38310, OGLUM01G43940, OGLUM04G22610, OGLUM01G10000, OGLUM05G06720,
OGLUM06G15910, OGLUM10G14470, OGLUM09G02940, OGLUM07G20420, EPlOGLuG00000000377, OGLUM07G23550, OGLUM02G19610, OGLUM06G05790, OGLUM01G24450, OGLUM12G03240, OGLUM04G19540, OGLUM07G18230, OGLUM10G04140, OGLUM03G11330, OGLUM05G16210, OGLUM01G35100, OGLUM03G38350, OGLUM02G01130, OGLUM03G15270, OGLUM03G13280, OGLUM07G08410, OGLUM02G11150, OGLUM09G13090, OGLUM09G20730, OGLUM05G01200,
OGLUM12G01710, OGLUM03G09120, OGLUM09G08660, OGLUM07G04130, OGLUM06G06340, OGLUM06G23040, OGLUM05G11450, OGLUM02G03340, OGLUM01G13320, OGLUM02G25820, OGLUM01G49500, OGLUM01G36190, OGLUM11G10300, OGLUM01G43580, OGLUM01G19630, OGLUM03G10330, OGLUM11G17460, OGLUM01G15940, OGLUM03G34080, OGLUM09G18880, OGLUM02G05000, EPlOGLuG00000003278, OGLUM10G15750, OGLUM10G12810, OGLUM06G06390,
OGLUM01G46820, OGLUM03G07520, OGLUM06G28090, OGLUM04G28810, OGLUM04G22490, OGLUM03G36990, OGLUM12G06540, OGLUM11G07610, EPlOGLuG00000000549, EPlOGLuG00000002745, OGLUM09G17170, OGLUM03G30700, OGLUM07G24570, OGLUM03G31550, OGLUM11G21630, OGLUM10G03220, OGLUM10G12870, OGLUM07G02250, OGLUM07G04660, OGLUM09G02770, OGLUM04G19040, OGLUM04G27470, OGLUM04G07210, OGLUM09G06250, OGLUM12G16300,
OGLUM02G02040, OGLUM10G18210, OGLUM02G05840, OGLUM09G02080, OGLUM01G22120, OGLUM03G29550, OGLUM02G29040, OGLUM05G27870, OGLUM09G15320, OGLUM11G11590, OGLUM07G10870, OGLUM10G05240, OGLUM12G09300, OGLUM10G15070, OGLUM01G12550, OGLUM04G20000, OGLUM09G03840, OGLUM11G01030, OGLUM01G49150, OGLUM09G03410, OGLUM08G21730, OGLUM02G20710, OGLUM07G07230, OGLUM04G29570, OGLUM04G27450,
OGLUM12G11510, OGLUM01G13050, OGLUM05G20970, OGLUM02G05030, EPlOGLuG00000003386, OGLUM05G03280, OGLUM09G18600, OGLUM06G07200, OGLUM09G13950, OGLUM05G08900, OGLUM09G10570, OGLUM01G27250, OGLUM02G08610, OGLUM01G27360, OGLUM04G05210, OGLUM03G21190, OGLUM10G14710, OGLUM01G35330, OGLUM08G19020, OGLUM01G38850, OGLUM03G28400, OGLUM10G15440, OGLUM02G10830, OGLUM09G10160, EPlOGLuG00000002261,
OGLUM03G08550, OGLUM09G10760, OGLUM10G12360, OGLUM03G05410, OGLUM06G28000, OGLUM01G09640, OGLUM02G18780, OGLUM03G40860, OGLUM09G11400, OGLUM01G11820, EPlOGLuG00000003415, OGLUM09G04330, OGLUM01G50060, OGLUM05G26770, OGLUM07G08720, OGLUM06G05280, OGLUM09G16250, OGLUM01G14110, OGLUM07G08400, OGLUM09G01780, OGLUM01G47320, OGLUM10G16860, OGLUM06G05900, OGLUM02G14630, OGLUM08G00390,
OGLUM02G06230, OGLUM06G11710, OGLUM12G20670, OGLUM05G13930, OGLUM03G00110, OGLUM03G19840, OGLUM11G15510, OGLUM08G14240, OGLUM03G15990, OGLUM02G00250, OGLUM01G05990, OGLUM12G01040, OGLUM10G15280, OGLUM01G43280, OGLUM04G22590, OGLUM07G03370, OGLUM06G22660, OGLUM01G17000, OGLUM03G24050, OGLUM02G07780, OGLUM08G18540, OGLUM04G26420, OGLUM02G36650, OGLUM05G15550, OGLUM10G01230,
OGLUM01G27750, OGLUM06G19250, OGLUM02G34700, OGLUM01G47210, OGLUM06G25390, OGLUM03G39950, OGLUM04G07640, OGLUM05G00940, OGLUM03G21160, OGLUM03G29270, OGLUM02G26430, OGLUM06G02230, OGLUM06G08110, OGLUM08G01840, OGLUM03G08540, OGLUM10G03190, OGLUM07G02150, OGLUM03G12280, OGLUM01G50020, OGLUM01G22730, OGLUM12G09670, OGLUM02G07860, OGLUM10G03820, OGLUM10G00730, OGLUM04G23500,
OGLUM01G43680, OGLUM10G09830, OGLUM12G21320, OGLUM04G28290, OGLUM01G00290, OGLUM04G15960, OGLUM11G14380, OGLUM11G12000, OGLUM05G20570, OGLUM03G08280, OGLUM11G16520, OGLUM02G01500, OGLUM06G26660, OGLUM09G03790, OGLUM11G04280, EPlOGLuG00000000642, OGLUM12G04980, OGLUM10G15560, OGLUM01G28420, OGLUM08G24820, OGLUM02G38500, OGLUM09G08320, OGLUM12G10450, OGLUM03G17540, OGLUM10G02360,
OGLUM01G38690, OGLUM08G19660, OGLUM05G17460, OGLUM12G19120, OGLUM04G04780, EPlOGLuG00000000253, OGLUM06G25730, OGLUM11G20250, OGLUM01G30520, OGLUM11G08790, OGLUM03G13130, OGLUM11G08770, OGLUM05G21470, OGLUM06G05750, OGLUM01G04410, OGLUM11G11850, OGLUM10G10560, OGLUM03G40200, OGLUM08G01080, OGLUM05G15310, OGLUM03G41080, OGLUM06G08770, OGLUM01G38610, OGLUM03G02030, OGLUM03G24410,
OGLUM10G17060, OGLUM01G30500, OGLUM06G15770, OGLUM01G37870, OGLUM01G11050, OGLUM01G36570, OGLUM01G35500, OGLUM08G21960, OGLUM11G19650, OGLUM04G29230, OGLUM03G17920, OGLUM05G28230, OGLUM02G15810, OGLUM07G09470, OGLUM03G33410, OGLUM02G30300, OGLUM08G02590, OGLUM11G21020, OGLUM02G02340, OGLUM08G02240, OGLUM06G24590, OGLUM08G25480, EPlOGLuG00000002258, OGLUM04G10140, OGLUM01G41280,
EPlOGLuG00000000578, OGLUM04G25010, OGLUM07G07570, OGLUM06G15470, OGLUM12G03650, OGLUM06G23730, OGLUM12G17090, OGLUM03G06660, OGLUM08G20540, OGLUM09G12840, OGLUM01G06670, OGLUM07G17770, EPlOGLuG00000002469, OGLUM04G08520, OGLUM02G19580, OGLUM08G08480, OGLUM05G25030, OGLUM06G19820, OGLUM11G02810, OGLUM03G21100, OGLUM07G04300, OGLUM01G34390, OGLUM12G10270, OGLUM07G00570, OGLUM10G05550,
OGLUM09G13980, OGLUM02G22300, OGLUM03G11380, OGLUM02G22800, OGLUM03G14270, OGLUM04G14410, OGLUM06G00520, OGLUM02G09600, OGLUM02G19180, OGLUM01G36320, OGLUM06G14140, OGLUM12G11220, OGLUM01G48150, OGLUM05G25170, OGLUM05G02700, OGLUM09G03560, OGLUM05G03860, OGLUM11G17490, OGLUM02G25080, OGLUM09G21020, OGLUM10G06610, OGLUM09G20520, OGLUM12G06350, OGLUM06G19930, OGLUM04G14100,
OGLUM12G14780, OGLUM06G04340, OGLUM05G24980, OGLUM12G15070, OGLUM03G13090, OGLUM07G22640, OGLUM04G21760, OGLUM08G17840, OGLUM05G04320, OGLUM06G08920, OGLUM11G05170, OGLUM10G06580, OGLUM03G10190, OGLUM09G09350, OGLUM05G17910, OGLUM02G22830, OGLUM05G26190, OGLUM05G13710, OGLUM04G16140, EPlOGLuG00000003356, OGLUM01G25280, OGLUM02G10330, OGLUM11G18600, OGLUM03G34740, OGLUM10G08850,
OGLUM04G05800, OGLUM06G01980, OGLUM04G20550, OGLUM04G08810, OGLUM09G18860, OGLUM12G01940, OGLUM01G24710, OGLUM09G16800, OGLUM04G08490, OGLUM06G09060, OGLUM07G02530, OGLUM04G28380, OGLUM02G08420, OGLUM03G30930, OGLUM05G06300, OGLUM03G25330, OGLUM01G06810, OGLUM09G13550, OGLUM07G20770, OGLUM04G14090, OGLUM08G22060, OGLUM02G32470, OGLUM01G28470, OGLUM08G24790, OGLUM08G19100,
OGLUM12G17580, OGLUM02G11010, OGLUM02G01780, OGLUM03G17370, OGLUM11G10240, OGLUM04G01970, OGLUM07G20340, OGLUM08G00880, OGLUM07G13840, OGLUM01G46920, OGLUM05G28530, OGLUM09G11870, OGLUM09G12340, OGLUM03G21010, OGLUM07G23380, OGLUM11G01230, OGLUM11G04560, OGLUM05G05210, OGLUM04G29850, OGLUM06G16370, OGLUM03G24150, OGLUM01G00900, OGLUM10G18890, OGLUM12G00280, EPlOGLuG00000001814,
OGLUM06G07920, OGLUM06G13120, OGLUM11G11630, OGLUM05G12000, OGLUM06G14310, OGLUM12G16090, OGLUM06G10300, OGLUM01G26550, OGLUM11G05480, OGLUM01G04860, OGLUM07G23950, OGLUM06G15680, OGLUM02G17450, OGLUM11G20800, OGLUM02G02410, OGLUM05G14150, OGLUM05G27680, OGLUM01G23750, OGLUM08G14090, OGLUM07G20470, OGLUM01G22680, OGLUM10G14110, OGLUM02G37980, OGLUM04G28260, OGLUM05G05060,
OGLUM10G19450, EPlOGLuG00000000242, OGLUM03G34210, OGLUM03G40940, OGLUM10G13690, OGLUM03G25930, OGLUM01G33380, OGLUM02G17300, OGLUM03G08000, OGLUM06G10050, OGLUM08G14810, OGLUM07G15220, OGLUM01G22540, OGLUM02G28740, OGLUM11G08340, OGLUM04G16120, OGLUM12G02630, OGLUM07G14370, OGLUM12G09790, OGLUM12G08000, OGLUM12G04630, OGLUM04G24750, OGLUM09G07950, OGLUM08G21550, OGLUM10G03330,
OGLUM01G02910, OGLUM11G12110, OGLUM06G13420, OGLUM05G01620, OGLUM01G17280, OGLUM05G09130, OGLUM04G17620, OGLUM03G04190, OGLUM01G25900, OGLUM03G36270, OGLUM01G36430, OGLUM06G23870, OGLUM04G16710, OGLUM04G14160, OGLUM06G24760, OGLUM07G18750, OGLUM06G02960, OGLUM08G14700, OGLUM05G27460, OGLUM03G12640, EPlOGLuG00000002180, OGLUM04G26190, OGLUM01G11460, OGLUM03G28530, OGLUM10G09980,
OGLUM04G19090, OGLUM05G17230, OGLUM06G09980, OGLUM09G09910, OGLUM05G11320, OGLUM11G04540, OGLUM12G03980, OGLUM06G21500, EPlOGLuG00000003468, OGLUM06G03580, OGLUM03G38770, OGLUM04G16360, OGLUM06G20670, OGLUM06G03570, OGLUM03G00830, OGLUM11G11390, OGLUM04G26060, OGLUM11G09620, OGLUM10G00270, OGLUM02G27180, OGLUM04G15410, OGLUM11G14390, OGLUM11G20720, OGLUM06G08720, OGLUM01G32360,
OGLUM12G05280, OGLUM02G00030, OGLUM07G12160, OGLUM11G10960, OGLUM12G01650, OGLUM03G30560, OGLUM01G17830, OGLUM10G12080, OGLUM05G24040, OGLUM08G01380, OGLUM09G19750, OGLUM02G08730, OGLUM01G12690, OGLUM07G19760, OGLUM02G09950, OGLUM03G36250, EPlOGLuG00000000562, OGLUM01G26130, OGLUM06G04270, OGLUM12G14280, OGLUM02G18290, OGLUM01G07570, OGLUM11G12120, OGLUM05G09290, OGLUM01G04920,
OGLUM09G01330, OGLUM08G08700, OGLUM01G10150, OGLUM01G28000, OGLUM01G06380, OGLUM06G20880, OGLUM01G04380, OGLUM01G21750, OGLUM02G18330, OGLUM03G40010, OGLUM11G10330, OGLUM07G10850, EPlOGLuG00000002971, OGLUM01G24630, OGLUM03G23950, OGLUM02G35830, OGLUM04G29040, OGLUM12G07320, OGLUM07G05210, OGLUM01G03040, OGLUM03G38320, OGLUM04G28080, OGLUM04G00550, OGLUM11G03700, OGLUM06G11760,
OGLUM03G26180, OGLUM01G11990, OGLUM12G03620, OGLUM01G20040, OGLUM05G29280, EPlOGLuG00000002085, OGLUM04G29940, OGLUM08G22320, OGLUM02G12040, OGLUM09G20460, OGLUM03G36500, OGLUM06G26400, OGLUM09G13720, OGLUM02G32910, OGLUM05G03980, OGLUM09G19640, OGLUM09G05610, OGLUM11G14990, OGLUM08G13730, OGLUM02G39100, OGLUM01G48330, OGLUM01G33750, OGLUM06G15240, OGLUM09G16070, OGLUM01G20880,
OGLUM08G17820, OGLUM08G18390, OGLUM02G02070, OGLUM04G22980, OGLUM06G25580, OGLUM01G38160, OGLUM07G18590, OGLUM05G29100, OGLUM05G03130, OGLUM03G19150, OGLUM08G08650, OGLUM03G07050, OGLUM06G29120, OGLUM11G14960, OGLUM10G18780, OGLUM06G06360, OGLUM02G12290, OGLUM12G03740, OGLUM05G02950, OGLUM05G13800, OGLUM01G11430, OGLUM02G28790, OGLUM06G25150, OGLUM05G08510, OGLUM09G05620,
OGLUM05G01860, OGLUM02G04730, OGLUM01G31460, OGLUM03G22330, OGLUM02G12130, OGLUM06G26060, OGLUM05G21160, OGLUM01G15800, OGLUM02G23730, OGLUM11G02680, OGLUM01G06750, OGLUM08G05480, OGLUM03G20740, OGLUM06G06710, OGLUM10G19380, OGLUM05G06090, OGLUM02G36870, OGLUM04G14840, OGLUM06G01590, OGLUM12G14750, OGLUM03G40500, OGLUM02G28890, OGLUM12G20980, OGLUM06G21550, OGLUM02G10630,
OGLUM11G13240, OGLUM12G07920, OGLUM12G21370, OGLUM01G48630, OGLUM08G17880, OGLUM08G08150, OGLUM11G07790, OGLUM03G11100, OGLUM03G35930, OGLUM02G36370, OGLUM06G17770, OGLUM01G33260, OGLUM06G28120, OGLUM02G17740, OGLUM07G03470, OGLUM12G06290, OGLUM03G00160, OGLUM01G48390, OGLUM05G26720, OGLUM01G28070, OGLUM08G01820, OGLUM03G27520, OGLUM09G19250, OGLUM04G20660, OGLUM05G13370,
OGLUM01G15180, OGLUM01G36170, OGLUM03G39330, OGLUM02G19530, OGLUM02G06210, OGLUM07G09780, OGLUM05G12920, OGLUM09G04570, OGLUM04G30900, OGLUM12G10430, OGLUM07G05790, OGLUM04G10930, OGLUM01G34640, OGLUM01G06440, OGLUM01G28060, OGLUM03G37930, OGLUM06G28740, OGLUM04G03920, OGLUM05G19340, OGLUM05G02880, OGLUM03G04060, OGLUM01G36390, OGLUM12G20560, OGLUM01G47390, OGLUM04G04880,
OGLUM07G19330, OGLUM02G36640, OGLUM09G10630, OGLUM09G16190, OGLUM05G00290, OGLUM02G30000, OGLUM12G18230, OGLUM09G00120, OGLUM07G16130, OGLUM05G17810, OGLUM03G36150, OGLUM08G19200, OGLUM05G18940, OGLUM07G07040, OGLUM04G27950, OGLUM07G19290, OGLUM08G19610, OGLUM01G00840, OGLUM09G12660, OGLUM02G21050, OGLUM11G01100, EPlOGLuG00000000284, EPlOGLuG00000000772, OGLUM11G03230, OGLUM12G21340,
OGLUM07G23090, OGLUM02G19540, OGLUM06G26510, OGLUM06G20990, OGLUM01G38380, OGLUM03G39180, OGLUM04G09710, EPlOGLuG00000001046, EPlOGLuG00000000786, OGLUM07G24140, OGLUM12G07120, OGLUM03G12660, OGLUM12G14180, OGLUM09G20900, OGLUM05G12210, OGLUM06G18550, OGLUM08G05890, OGLUM09G04040, OGLUM06G13830, OGLUM11G12800, OGLUM05G25450, OGLUM12G20710, OGLUM08G16600, OGLUM10G04250, OGLUM01G39490,
OGLUM06G10360, OGLUM12G20700, OGLUM12G16570, OGLUM11G01980, OGLUM10G14900, OGLUM12G15670, OGLUM08G07780, OGLUM02G37720, OGLUM03G14070, OGLUM05G26970, OGLUM05G01940, OGLUM09G15510, OGLUM05G18100, OGLUM04G13600, OGLUM05G07320, OGLUM10G13030, OGLUM03G38590, OGLUM09G14320, OGLUM03G28720, OGLUM01G24990, OGLUM07G25410, OGLUM12G12100, OGLUM04G09200, OGLUM10G02110, OGLUM03G04600,
OGLUM01G10820, OGLUM01G38020, OGLUM01G31470, OGLUM05G16820, OGLUM02G33490, OGLUM09G19810, OGLUM12G15960, OGLUM02G31810, OGLUM05G16030, OGLUM01G35340, OGLUM07G02640, OGLUM09G11120, OGLUM03G10890, OGLUM04G24450, OGLUM08G10500, OGLUM02G26490, OGLUM03G26020, OGLUM01G02500, OGLUM06G06040, OGLUM08G18100, OGLUM05G03610, OGLUM03G21660, OGLUM06G18970, OGLUM04G06770, OGLUM01G23840,
OGLUM06G10010, OGLUM09G03520, OGLUM01G43060, OGLUM03G08410, OGLUM08G18520, OGLUM02G20670, OGLUM04G28470, OGLUM06G13230, OGLUM02G24980, OGLUM05G01750, OGLUM12G18750, OGLUM06G22230, OGLUM03G09910, OGLUM01G24470, OGLUM10G15240, OGLUM06G20460, OGLUM03G19720, OGLUM03G39030, OGLUM07G08510, OGLUM04G12390, OGLUM09G15180, OGLUM06G01650, OGLUM07G05520, OGLUM11G00380, OGLUM03G08100,
OGLUM06G24780, OGLUM06G12520, OGLUM01G50190, OGLUM04G09770, OGLUM03G36720, OGLUM03G08140, OGLUM10G07360, OGLUM01G35790, OGLUM01G06370, OGLUM09G08200, OGLUM05G28140, OGLUM07G13110, OGLUM03G25250, OGLUM11G12240, OGLUM05G05800, EPlOGLuG00000000518, OGLUM05G03480, OGLUM09G01840, OGLUM11G19290, OGLUM05G27840, OGLUM07G25040, OGLUM02G15670, OGLUM06G03140, OGLUM02G08510, OGLUM12G20200,
OGLUM01G48270, OGLUM04G07190, OGLUM07G24310, OGLUM02G16440, OGLUM02G08090, OGLUM11G16000, OGLUM01G36040, OGLUM12G14310, OGLUM02G04600, OGLUM06G28230, OGLUM11G12950, OGLUM09G15490, OGLUM11G00650, OGLUM07G23190, OGLUM02G09260, OGLUM03G31810, OGLUM12G11740, OGLUM04G13340, OGLUM05G00020, OGLUM09G13990, OGLUM03G04110, OGLUM01G29820, OGLUM12G05450, OGLUM06G04280, OGLUM01G12680,
OGLUM10G03640, OGLUM02G15130, OGLUM10G18970, OGLUM04G01490, EPlOGLuG00000000747, OGLUM03G19030, OGLUM08G07010, OGLUM01G11720, OGLUM02G04460, OGLUM02G38200, OGLUM05G26280, OGLUM08G15220, OGLUM02G23900, OGLUM09G20330, OGLUM03G13190, OGLUM03G31120, OGLUM02G18680, OGLUM05G24650, OGLUM12G15180, OGLUM08G05540, OGLUM06G05640, OGLUM12G02790, OGLUM02G01260, OGLUM01G09710, OGLUM09G13880,
OGLUM09G09640, OGLUM08G14950, OGLUM07G13090, EPlOGLuG00000000568, OGLUM07G24820, OGLUM01G20170, OGLUM03G18380, OGLUM05G24820, OGLUM04G30660, OGLUM12G14460, OGLUM09G16950, OGLUM01G26690, OGLUM07G04970, OGLUM11G06830, OGLUM12G07700, OGLUM02G26500, OGLUM09G14830, OGLUM04G24270, OGLUM08G05730, OGLUM02G35820, OGLUM10G14930, OGLUM02G03620, OGLUM07G25160, OGLUM09G02280, OGLUM09G17150,
OGLUM02G19830, OGLUM06G29370, OGLUM09G09090, OGLUM03G27700, OGLUM11G02990, OGLUM06G22250, OGLUM02G09460, OGLUM10G10120, OGLUM04G27430, OGLUM09G14330, OGLUM04G08060, OGLUM07G04780, OGLUM02G06670, OGLUM08G22380, OGLUM03G31010, OGLUM11G02480, OGLUM08G16520, OGLUM10G15580, OGLUM01G48450, OGLUM11G19860, OGLUM03G17870, OGLUM10G14760, OGLUM01G13790, OGLUM08G09830, OGLUM09G09130,
OGLUM03G41470, OGLUM10G07450, OGLUM01G41550, OGLUM06G18280, OGLUM02G35300, OGLUM03G34010, OGLUM03G27380, OGLUM07G04620, OGLUM03G41380, OGLUM02G17090, OGLUM04G07930, OGLUM03G05700, OGLUM06G03390, OGLUM01G20940, OGLUM11G04680, OGLUM05G03080, OGLUM05G14180, OGLUM02G12450, OGLUM03G27860, OGLUM01G29150, OGLUM04G14120, OGLUM08G06730, OGLUM03G39110, OGLUM04G02340, OGLUM02G38420,
OGLUM01G47830, OGLUM06G28970, OGLUM03G34360, OGLUM11G16910, OGLUM02G21930, OGLUM01G23370, OGLUM12G13080, OGLUM01G35830, OGLUM08G08980, OGLUM05G18280, OGLUM07G02430, OGLUM03G16210, OGLUM03G27870, OGLUM11G21710, OGLUM03G23240, OGLUM08G13180, OGLUM02G00960, OGLUM12G14600, OGLUM07G24590, OGLUM09G10980, OGLUM02G21450, OGLUM12G14800, OGLUM04G26870, OGLUM01G49590, OGLUM12G17260,
OGLUM02G02590, OGLUM06G03490, OGLUM03G02100, OGLUM08G15710, OGLUM01G12770, OGLUM03G02790, OGLUM03G25540, OGLUM08G08470, OGLUM12G17750, OGLUM11G15990, OGLUM05G01020, OGLUM03G07610, OGLUM01G42060, OGLUM02G03330, OGLUM05G17540, OGLUM01G42500, OGLUM01G05820, OGLUM07G01780, OGLUM09G19990, OGLUM11G16250, OGLUM10G08760, OGLUM05G03260, OGLUM05G13470, OGLUM12G05880, OGLUM02G29580,
OGLUM07G05120, OGLUM07G27150, OGLUM09G14530, OGLUM01G38410, OGLUM08G08000, OGLUM10G01690, OGLUM09G10360, OGLUM01G01530, OGLUM02G13940, OGLUM11G19850, OGLUM05G05690, OGLUM08G03850, OGLUM09G01880, OGLUM03G33900, OGLUM01G30440, OGLUM07G10830, OGLUM02G15360, OGLUM03G24770, OGLUM03G21670, OGLUM06G10380, OGLUM01G08850, OGLUM01G36400, OGLUM12G18730, OGLUM08G01940, OGLUM01G42330,
OGLUM09G12060, OGLUM08G11700, OGLUM06G04730, EPlOGLuG00000000038, OGLUM07G06330, OGLUM07G09200, OGLUM07G20870, OGLUM08G00080, OGLUM05G18750, OGLUM03G18440, OGLUM09G13180, OGLUM01G05150, OGLUM02G15700, EPlOGLuG00000000842, OGLUM09G03760, OGLUM03G21780, OGLUM01G01970, OGLUM05G25120, OGLUM05G20180, OGLUM02G37740, OGLUM09G02200, OGLUM02G27380, OGLUM08G23690, OGLUM06G17280, OGLUM03G22980,
OGLUM08G22560, OGLUM07G23480, OGLUM10G18510, OGLUM05G07200, OGLUM05G00500, OGLUM02G33180, OGLUM06G13580, OGLUM09G05560, OGLUM04G21900, OGLUM03G23290, OGLUM09G14920, OGLUM07G13880, EPlOGLuG00000000456, OGLUM08G00680, OGLUM01G41400, OGLUM08G04410, OGLUM06G25660, OGLUM05G09910, OGLUM06G07580, OGLUM06G29530, OGLUM01G25430, OGLUM08G00950, OGLUM12G04870, OGLUM06G09440, OGLUM10G16980,
OGLUM02G36930, OGLUM05G13620, EPlOGLuG00000000521, OGLUM09G17900, OGLUM11G03540, OGLUM06G05880, OGLUM07G14680, OGLUM08G22360, OGLUM01G04800, OGLUM02G05730, OGLUM11G15930, OGLUM01G24980, OGLUM12G16360, OGLUM04G28020, OGLUM04G06370, OGLUM03G22460, OGLUM02G21530, OGLUM06G08280, OGLUM06G29290, OGLUM01G39150, OGLUM09G08120, OGLUM11G06660, EPlOGLuG00000003320, OGLUM03G25070, OGLUM09G13700,
OGLUM08G17290, OGLUM08G08960, OGLUM12G07890, OGLUM12G19480, OGLUM11G06320, OGLUM12G21420, OGLUM05G24970, OGLUM03G31610, OGLUM08G16580, OGLUM01G26170, OGLUM04G29900, OGLUM07G02340, OGLUM02G03780, OGLUM05G28210, OGLUM03G03240, OGLUM03G31000, OGLUM03G41130, OGLUM08G10840, OGLUM05G20910, OGLUM12G06640, OGLUM07G14940, OGLUM06G29090, OGLUM07G10600, OGLUM02G10530, OGLUM01G23190,
OGLUM08G16400, OGLUM03G33240, OGLUM02G20680, OGLUM03G19120, EPlOGLuG00000002305, OGLUM02G13690, OGLUM07G12730, OGLUM01G43500, OGLUM08G15500, OGLUM09G16730, OGLUM07G06900, OGLUM02G31010, OGLUM11G01260, OGLUM08G03490, OGLUM01G39030, OGLUM02G37820, OGLUM06G18040, OGLUM05G14080, OGLUM04G14850, OGLUM11G09420, OGLUM09G19760, OGLUM10G12700, OGLUM05G08830, OGLUM10G09640, OGLUM10G18010,
OGLUM04G27480, OGLUM06G26750, OGLUM07G24090, OGLUM01G07160, OGLUM03G04730, OGLUM01G08340, OGLUM01G09360, OGLUM06G13540, OGLUM11G00250, OGLUM04G12570, OGLUM01G32140, OGLUM03G31750, OGLUM04G23410, OGLUM10G10620, OGLUM07G04120, OGLUM04G30250, OGLUM11G06050, OGLUM01G21590, OGLUM12G08420, OGLUM05G20860, OGLUM09G16040, OGLUM04G28140, OGLUM10G10630, OGLUM02G00650, OGLUM04G05870,
OGLUM04G00930, OGLUM10G01150, OGLUM01G31750, OGLUM03G39680, OGLUM02G24800, OGLUM09G08960, OGLUM04G03480, OGLUM01G07930, OGLUM06G06020, OGLUM02G09980, OGLUM10G17530, OGLUM02G29480, OGLUM03G26100, OGLUM01G17910, OGLUM11G02450, EPlOGLuG00000000258, OGLUM01G07320, OGLUM08G25510, OGLUM02G09810, OGLUM02G01520, OGLUM02G37620, OGLUM10G15110, OGLUM11G03440, OGLUM03G39270, OGLUM10G08920,
OGLUM02G19140, OGLUM11G05150, OGLUM10G15520, OGLUM06G25770, OGLUM01G02650, OGLUM03G08640, OGLUM10G11870, OGLUM02G01940, EPlOGLuG00000000291, OGLUM03G14430, OGLUM02G13990, EPlOGLuG00000000307, OGLUM11G16050, OGLUM05G06710, OGLUM11G20500, OGLUM06G11750, OGLUM01G38750, OGLUM09G03440, OGLUM05G25670, OGLUM06G26520, OGLUM12G21310, OGLUM05G15810, OGLUM04G13820, OGLUM09G00360, OGLUM11G13250,
OGLUM04G14900, OGLUM02G30220, OGLUM01G26270, OGLUM03G35130, OGLUM03G05350, OGLUM02G33800, EPlOGLuG00000003004, OGLUM03G13200, OGLUM05G15830, OGLUM12G17400, OGLUM06G18390, OGLUM12G09700, OGLUM09G10670, OGLUM06G08360, OGLUM06G26010, OGLUM07G04900, OGLUM03G17330, OGLUM12G05170, OGLUM08G11020, OGLUM03G35780, OGLUM07G18290, OGLUM10G02450, OGLUM02G16620, OGLUM06G06530, EPlOGLuG00000002692,
OGLUM11G17580, OGLUM06G15580, OGLUM01G22820, OGLUM03G21480, OGLUM01G01930, OGLUM01G48730, OGLUM06G24510, OGLUM02G02800, OGLUM12G08850, OGLUM06G15620, OGLUM11G08640, OGLUM01G50010, OGLUM11G08210, OGLUM03G19480, OGLUM02G09390, OGLUM07G20660, OGLUM12G19380, OGLUM05G08880, OGLUM09G00980, OGLUM03G18030, OGLUM07G13630, OGLUM03G00820, OGLUM11G03600, OGLUM07G05960, OGLUM06G28790,
OGLUM08G15160, OGLUM11G16150, OGLUM04G08460, OGLUM01G19240, OGLUM02G16230, OGLUM06G07000, OGLUM12G13830, OGLUM03G32270, OGLUM09G18930, OGLUM01G39500, OGLUM01G39450, OGLUM03G19690, OGLUM03G05470, OGLUM01G13290, OGLUM06G28080, OGLUM05G16860, OGLUM03G32750, OGLUM07G18720, OGLUM01G40060, OGLUM08G00360, OGLUM11G08760, OGLUM10G14970, OGLUM09G19120, OGLUM02G33470, OGLUM06G14560,
OGLUM01G06190, OGLUM04G15100, OGLUM06G07690, OGLUM04G00870, OGLUM05G04950, OGLUM06G06510, OGLUM03G33370, OGLUM09G15310, OGLUM04G16910, OGLUM02G37830, OGLUM01G40460, OGLUM02G26160, OGLUM01G21130, OGLUM03G00790, OGLUM05G00170, OGLUM02G31450, OGLUM02G34800, OGLUM01G41200, OGLUM04G19080, OGLUM02G00850, OGLUM10G18850, OGLUM01G34380, OGLUM10G04910, OGLUM06G13030, OGLUM02G26290,
OGLUM07G09140, OGLUM06G14930, OGLUM01G09260, OGLUM04G15700, OGLUM01G45610, OGLUM03G11340, OGLUM01G34630, OGLUM06G05080, OGLUM12G14110, OGLUM11G00330, OGLUM02G16090, OGLUM08G02070, OGLUM10G02120, OGLUM09G18550, OGLUM11G14110, OGLUM08G07020, OGLUM06G29610, OGLUM03G05780, OGLUM05G10550, OGLUM10G01930, OGLUM01G05880, OGLUM01G41750, OGLUM07G04870, OGLUM03G15890, OGLUM11G08090,
OGLUM09G12430, OGLUM02G04540, OGLUM05G12680, OGLUM01G25090, OGLUM12G06100, OGLUM02G08080, OGLUM03G12740, EPlOGLuG00000000403, OGLUM08G09030, OGLUM09G05260, OGLUM08G03050, OGLUM09G18030, OGLUM02G18120, OGLUM04G16080, OGLUM05G02220, OGLUM03G28120, OGLUM06G08510, OGLUM11G12490, OGLUM11G10150, OGLUM05G14440, OGLUM12G13000, OGLUM07G11550, OGLUM11G16010, OGLUM04G13590, OGLUM01G45340,
OGLUM02G28300, OGLUM08G25530, OGLUM12G17120, OGLUM03G12170, OGLUM01G19590, OGLUM08G13240, OGLUM05G29570, OGLUM12G20330, OGLUM07G17210, OGLUM04G13500, OGLUM06G17430, OGLUM01G35130, OGLUM10G02280, OGLUM01G23560, OGLUM10G15190, OGLUM10G13790, OGLUM07G01340, OGLUM03G01450, OGLUM01G10030, OGLUM12G15220, OGLUM03G25340, OGLUM04G27550, OGLUM06G07730, OGLUM07G06970, OGLUM01G24790,
OGLUM02G19800, OGLUM11G08930, OGLUM01G22550, OGLUM11G15430, OGLUM06G25100, OGLUM01G23390, EPlOGLuG00000002241, OGLUM09G14980, OGLUM07G22710, OGLUM08G14170, OGLUM10G11670, OGLUM01G18930, OGLUM05G02370, OGLUM08G05070, OGLUM08G19300, OGLUM04G12870, OGLUM07G03700, OGLUM04G13050, OGLUM05G22580, OGLUM07G05190, OGLUM04G28180, OGLUM03G09850, OGLUM03G27790, OGLUM04G30190, OGLUM01G45700,
OGLUM01G25200, OGLUM03G37920, OGLUM07G21270, OGLUM07G09030, OGLUM07G14040, OGLUM06G24060, OGLUM03G24810, OGLUM02G11530, OGLUM03G29210, OGLUM11G14710, OGLUM03G04740, OGLUM08G02640, OGLUM05G00690, OGLUM01G06690, EPlOGLuG00000000235, OGLUM12G18260, OGLUM02G37650, OGLUM11G07420, OGLUM06G07390, OGLUM01G35180, OGLUM05G14410, OGLUM01G00040, OGLUM09G10580, OGLUM12G19200, OGLUM03G19370,
OGLUM05G12250, OGLUM11G04550, OGLUM06G27420, OGLUM10G16230, OGLUM07G21560, OGLUM05G26310, OGLUM02G05480, OGLUM02G36340, OGLUM06G19330, OGLUM03G01980, OGLUM05G18130, OGLUM11G12980, OGLUM07G15810, OGLUM01G42280, OGLUM04G29160, OGLUM04G06670, OGLUM01G06850, OGLUM01G13470, OGLUM10G03840, OGLUM06G05690, OGLUM08G04690, OGLUM06G20130, OGLUM09G09990, OGLUM11G05330, OGLUM05G17280,
OGLUM02G38600, OGLUM07G04430, OGLUM08G05940, OGLUM06G25120, OGLUM03G05300, OGLUM04G24430, OGLUM02G08130, OGLUM01G15520, OGLUM03G20460, OGLUM03G05060, OGLUM01G21630, OGLUM05G23180, OGLUM02G14820, OGLUM11G03200, OGLUM03G36940, OGLUM06G07320, OGLUM07G13620, OGLUM12G00800, OGLUM09G07730, OGLUM07G22150, OGLUM06G21130, OGLUM01G09800, OGLUM08G16220, OGLUM03G26170, OGLUM04G09510,
OGLUM04G01250, OGLUM05G21900, OGLUM09G04500, OGLUM07G10160, OGLUM02G20200, OGLUM10G03180, OGLUM01G38560, OGLUM11G18170, OGLUM08G07880, OGLUM01G11040, OGLUM01G38150, OGLUM08G15510, OGLUM11G15760, OGLUM03G21730, OGLUM07G22060, OGLUM10G16250, OGLUM07G12320, OGLUM08G02540, OGLUM07G13170, OGLUM03G22710, OGLUM02G08120, OGLUM01G24850, OGLUM05G05850, OGLUM07G20200, OGLUM04G05900,
OGLUM03G20590, OGLUM06G05040, OGLUM05G06860, OGLUM12G03640, OGLUM06G26580, OGLUM09G16240, OGLUM07G14600, OGLUM11G18420, OGLUM05G26260, OGLUM10G03690, OGLUM06G03210, OGLUM07G22330, OGLUM08G11230, OGLUM04G00970, OGLUM02G16010, OGLUM01G47930, OGLUM12G07560, OGLUM07G12740, OGLUM03G32160, OGLUM04G28000, OGLUM01G29850, OGLUM01G05240, OGLUM05G02120, OGLUM04G13870, OGLUM06G25500,
OGLUM10G00660, OGLUM02G19790, OGLUM03G24660, OGLUM05G29420, OGLUM07G26500, OGLUM09G18280, OGLUM06G19420, OGLUM06G14590, OGLUM05G02000, OGLUM04G00890, OGLUM02G11230, OGLUM11G00430, OGLUM05G03490, OGLUM05G11120, OGLUM06G12010, OGLUM01G22250, OGLUM08G06310, OGLUM05G28670, OGLUM07G15960, OGLUM09G15560, OGLUM05G17890, OGLUM01G29390, OGLUM02G07440, OGLUM01G16060, OGLUM03G27540,
OGLUM05G24100, OGLUM01G20720, OGLUM07G10430, OGLUM05G15120, OGLUM03G02280, OGLUM07G19750, OGLUM10G08130, OGLUM05G29620, OGLUM05G18510, OGLUM06G21670, OGLUM08G02690, OGLUM06G00040, OGLUM04G23520, OGLUM08G02740, OGLUM04G17060, OGLUM04G29460, OGLUM03G31320, OGLUM01G27040, OGLUM04G17180, OGLUM02G18020, OGLUM01G35440, OGLUM06G04640, OGLUM09G16150, OGLUM05G14520, OGLUM06G17160,
OGLUM11G22620, OGLUM06G02270, OGLUM10G16880, OGLUM09G07710, OGLUM12G05500, OGLUM07G21840, OGLUM02G26050, OGLUM12G03570, OGLUM03G31370, OGLUM04G28750, OGLUM10G14980, OGLUM08G15730, OGLUM07G12720, OGLUM05G19550, OGLUM02G36760, OGLUM10G07300, OGLUM04G02260, OGLUM06G29770, OGLUM09G08700, OGLUM09G11590, OGLUM04G30530, OGLUM01G07860, OGLUM03G41300, OGLUM12G20190, OGLUM01G07390,
OGLUM12G12320, OGLUM01G28890, OGLUM04G30840, OGLUM08G10370, OGLUM02G21980, OGLUM01G27410, OGLUM02G19030, OGLUM12G16180, OGLUM02G17020, OGLUM05G05300, OGLUM06G15340, OGLUM04G20940, OGLUM04G05590, OGLUM04G09120, OGLUM10G18710, OGLUM01G38140, OGLUM11G10110, OGLUM04G01580, OGLUM08G15350, OGLUM06G29200, OGLUM04G05490, OGLUM03G32450, OGLUM10G05530, OGLUM05G17800, OGLUM06G07780,
OGLUM05G17290, OGLUM07G15020, OGLUM03G34350, OGLUM02G30730, OGLUM04G21730, OGLUM12G14360, OGLUM12G16580, OGLUM02G31620, EPlOGLuG00000000894, OGLUM09G18520, OGLUM10G17260, OGLUM02G01880, OGLUM07G18870, OGLUM05G00390, OGLUM06G04250, OGLUM07G21190, OGLUM03G18760, OGLUM05G14470, OGLUM02G32240, OGLUM12G15600, OGLUM02G09770, OGLUM10G11340, OGLUM09G18680, OGLUM11G16840, OGLUM05G14680,
OGLUM02G07580, OGLUM05G15210, OGLUM06G07450, OGLUM03G30160, OGLUM05G06740, OGLUM04G27520, OGLUM05G29330, OGLUM01G24570, OGLUM01G37820, OGLUM10G04150, OGLUM01G39060, OGLUM04G07150, OGLUM10G18820, OGLUM02G31820, OGLUM11G04120, OGLUM05G25510, OGLUM03G35150, OGLUM11G05720, OGLUM08G01880, OGLUM05G08870, OGLUM01G36930, OGLUM07G12520, OGLUM02G01600, OGLUM02G37970, OGLUM03G35020,
OGLUM06G06190, OGLUM07G06700, OGLUM10G18430, OGLUM01G28740, OGLUM03G25640, OGLUM02G00170, OGLUM04G17030, OGLUM10G10970, OGLUM07G26920, OGLUM05G29440, OGLUM10G12960, OGLUM06G05630, OGLUM12G20760, OGLUM08G21950, OGLUM09G08540, OGLUM07G19090, OGLUM10G04100, OGLUM09G11790, OGLUM06G00960, OGLUM10G05060, OGLUM10G14860, OGLUM03G24260, OGLUM02G00660, OGLUM02G03280, OGLUM02G27080,
OGLUM05G02980, OGLUM01G49120, OGLUM07G03000, OGLUM06G28960, OGLUM09G04590, OGLUM08G22210, OGLUM04G25250, OGLUM01G45570, OGLUM04G03000, OGLUM07G17970, OGLUM10G09870, OGLUM04G12520, OGLUM02G18280, OGLUM02G04150, OGLUM03G32960, OGLUM09G15200, OGLUM02G02790, OGLUM08G08080, OGLUM11G09180, OGLUM01G04040, OGLUM05G26510, EPlOGLuG00000000264, OGLUM03G39730, OGLUM09G04970, OGLUM10G19420,
OGLUM01G47950, OGLUM03G24710, OGLUM07G23870, OGLUM01G45240, OGLUM08G18790, OGLUM04G08100, OGLUM01G00890, OGLUM08G01000, OGLUM12G17430, OGLUM03G17020, OGLUM09G15430, OGLUM06G03080, OGLUM01G14750, OGLUM01G36250, OGLUM01G14600, OGLUM01G33100, OGLUM03G21020, OGLUM01G48320, OGLUM12G16890, OGLUM01G45830, OGLUM02G12800, OGLUM04G24060, OGLUM10G16180, OGLUM01G44940, OGLUM02G14220
